Mureine biosynthesis in Methylovulum psychrotolerans HV10 M2

Genome GCF_002209385.1 (Gammaproteobacteria); 10 of 11 orthologous groups present.

- MurA, UDP-N-acetylglucosamine enolpyruvyl transferase (COG0766; EC 2.5.1.7): CEK71_RS09750 (WP_088619211.1, 421 aa)
  phosphoenolpyruvate + UDP-N-acetyl-alpha-D-glucosamine = UDP-N-acetyl-3-O-(1-carboxyvinyl)-alpha-D-glucosamine + phosphate
- MurC, UDP-N-acetylmuramate-alanine ligase (COG0773; EC 6.3.2.8): CEK71_RS03905 (WP_088621496.1, 453 aa), CEK71_RS12770 (WP_088619747.1, 478 aa)
  UDP-N-acetyl-alpha-D-muramate + L-alanine + ATP = UDP-N-acetyl-alpha-D-muramoyl-L-alanine + ADP + phosphate + H(+)
- MurD, UDP-N-acetylmuramoylalanine-D-glutamate ligase (COG0771; EC 6.3.2.9): CEK71_RS12755 (WP_088619744.1, 457 aa)
  UDP-N-acetyl-alpha-D-muramoyl-L-alanine + D-glutamate + ATP = UDP-N-acetyl-alpha-D-muramoyl-L-alanyl-D-glutamate + ADP + phosphate + H(+)
- MurE, UDP-N-acetylmuramyl tripeptide synthase (COG0769; EC 6.3.2.13): CEK71_RS12740 (WP_088619741.1, 494 aa)
  UDP-N-acetyl-alpha-D-muramoyl-L-alanyl-D-glutamate + meso-2,6-diaminopimelate + ATP = UDP-N-acetyl-alpha-D-muramoyl-L-alanyl-gamma-D-glutamyl-meso-2,6-diaminopimelate + ADP + phosphate + H(+)
- MurF, UDP-N-acetylmuramyl pentapeptide synthase (COG0770; EC 6.3.2.10): CEK71_RS12745 (WP_088619742.1, 449 aa)
  UDP-N-acetyl-alpha-D-muramoyl-L-alanyl-gamma-D-glutamyl-L-lysine + D-alanyl-D-alanine + ATP = UDP-N-acetyl-alpha-D-muramoyl-L-alanyl-gamma-D-glutamyl-L-lysyl-D-alanyl-D-alanine + ADP + phosphate + H(+)
- Rfe, UDP-N-acetylmuramyl pentapeptide phosphotransferase/UDP-N-acetylglucosamine-1-phosphate transferase (COG0472; EC 2.7.8.13): CEK71_RS06155 (WP_157679020.1, 387 aa), CEK71_RS06945 (WP_088618706.1, 333 aa), CEK71_RS12750 (WP_088619743.1, 360 aa)
  UDP-N-acetyl-alpha-D-muramoyl-L-alanyl-gamma-D-glutamyl-L-lysyl-D-alanyl-D-alanine + di-trans,octa-cis-undecaprenyl phosphate = Mur2Ac(oyl-L-Ala-gamma-D-Glu-L-Lys-D-Ala-D-Ala)-di-trans,octa-cis-undecaprenyl diphosphate + UMP
- MurG, UDP-N-acetylglucosamine:LPS N-acetylglucosamine transferase (COG0707; EC 2.4.1.227): CEK71_RS12765 (WP_088619746.1, 349 aa)
  Mur2Ac(oyl-L-Ala-gamma-D-Glu-L-Lys-D-Ala-D-Ala)-di-trans,octa-cis-undecaprenyl diphosphate + UDP-N-acetyl-alpha-D-glucosamine = beta-D-GlcNAc-(1->4)-Mur2Ac(oyl-L-Ala-gamma-D-Glu-L-Lys-D-Ala-D-Ala)-di-trans,octa-cis-undecaprenyl diphosphate + UDP + H(+)
- MurI, Glutamate racemase (COG0796; EC 5.1.1.3): CEK71_RS19375 (WP_088620926.1, 274 aa)
  L-glutamate = D-glutamate
- DdlA, D-alanine-D-alanine ligase (COG1181; EC 6.3.2.4): CEK71_RS12780 (WP_088621605.1, 312 aa)
  2 D-alanine + ATP = D-alanyl-D-alanine + ADP + phosphate + H(+)
- Alr, Alanine racemase (COG0787; EC 5.1.1.1): CEK71_RS06780 (WP_088618676.1, 362 aa)
  L-alanine = D-alanine
Not found in this genome: MurB (COG0812)
